Organism: Bubalus bubalis. Proteins placed by automatic annotation (unreviewed entries).

Other members. Genes: GlcNAc (H6VPD3)

Pathway: protein glycosylation (protein modification) in Bubalus bubalis.
